Carbohydrates and related molecules in Chryseobacterium piscicola DSM 21068
Subsystem of EMBL GEMs Chryseobacterium piscicola DSM 21068, a genome-scale metabolic model of Chryseobacterium piscicola DSM 21068. It holds 3 reactions and 1 gene.
The model file names no subsystems; reactions are grouped by the subsystem or pathway that their identifiers have in BiGG, VMH, KEGG or MetaCyc, so a group may be only a fragment of its pathway.

- L-Arabinose + H+ + NADPH ⇌ NADP+ + L Arabinitol in the cytosol. Arabinose reductase (EC 1.1.1.2, 1.1.1.21), encoded by WP_076450919.1.
- H2O + Formamide → Formate + Ammonium in the cytosol. FORAMD (EC 3.5.1.49), no gene assigned.
- 2-Methylcitrate ⇌ Methylisocitrate in the cytosol. Methyl cis aconitase, no gene assigned.